L-threonine biosynthesis in Mesorhizobium neociceri

Class: Amino-acid biosynthesis. Proteins placed by automatic annotation (unreviewed entries).

Sub-pathway: L-threonine from L-aspartate
Step 1 of 5: aspartate kinase (EC 2.7.2.4). Genes: H0241_33225 (A0A838BEQ2)
  L-aspartate + ATP = 4-phospho-L-aspartate + ADP [RHEA:23776]
Step 2 of 5: aspartate-semialdehyde dehydrogenase (EC 1.2.1.11). Genes: asd (H0241_25660, A0A838BBG2)
  L-aspartate 4-semialdehyde + phosphate + NADP(+) = 4-phospho-L-aspartate + NADPH + H(+) [RHEA:24284]
Step 4 of 5: homoserine kinase (EC 2.7.1.39). Genes: thrB (H0241_14330, A0A838B4T5)
  L-homoserine + ATP = O-phospho-L-homoserine + ADP + H(+) [RHEA:13985]
Step 5 of 5: threonine synthase (EC 4.2.3.1). Genes: H0241_14270 (A0A838B5J0)
  O-phospho-L-homoserine + H2O = L-threonine + phosphate [RHEA:10840]

Not placed at a step:
Other members. Genes: H0241_29180 (A0A838BFJ2)
